A KEGG organism pathway
Organism: Eulemur rufifrons (Bennett's brown lemur) (Eukaryotes > Animals > Mammals > Primates)
Derived from the reference map by orthology, which does not show that the pathway is active here.
Only part of this genome's gene assignments is listed here.

Interactions and regulation (reference wiring, genes placed by orthology)
* Key: -> activation, -| inhibition, => induced expression, =| repressed expression, --- binding, -+- dissociation, ..> indirect effect, -/- lost interaction, ... state change.
* TGFB1/TGFB2/TGFB3 -> the complex of TGFBR1 + TGFBR2
* TGFBR1 -> SMAD3 (phosphorylation)
* SMAD3 ... SMAD3
* SMAD3 => CDKN1A
* MAPK8/MAPK9/MAPK10 -> SMAD3 (phosphorylation)
* SMAD3 => MYC
* EGR2 => FASLG
* EGR2 --- CREBBP/EP300
* NFKB1 -| NFKB1/RELA
* NFKB1/RELA => BCL2
* NFKB1/RELA -+- NFKBIA
* FASLG -> FAS
* FAS -> FADD
* FADD -> the complex of CASP8 + CASP10
* the complex of CASP8 + CASP10 -> BID; CASP3
* PIK3CA group (PIK3CA, PIK3CB, PIK3CD, PIK3R2, PIK3R1, 138390622 [PIK3R1_2_3]) -> AKT2/AKT3/AKT1 (phosphorylation, indirect effect)
* AKT2/AKT3/AKT1 -> CHUK/IKBKB/IKBKG (phosphorylation)
* AKT2/AKT3/AKT1 -| BAD (phosphorylation)
* CHUK/IKBKB/IKBKG -> NFKBIA
* 138383871 [CASP12] -> CASP3
* TP53 => BAX; FAS; CDKN1A
* CDKN1A -| the complex of CCNE1/CCNE2 + CDK2; the complex of CDK2 + CCNA1/CCNA2
* the complex of CCNE1/CCNE2 + CDK2 -> RB1
* RB1 -+- E2F1/E2F2/E2F3
* BCL2 -| BAX
* APAF1 -> CASP9
* CASP9 -> CASP3
* ATP6AP1 --- PRKCA/PRKCB/PRKCG
* CCNE1/CCNE2 -+- RB1
* JAK1 group (JAK1, JAK2, JAK3, TYK2) -> STAT1 group (STAT1, STAT2, STAT4, STAT6, 138392140 [STAT5A], 138392139 [STAT5B]); STAT3 (phosphorylation)
* MAPK8/MAPK9/MAPK10 -> JUN; SMAD4
* NFATC1 group (NFATC1, NFATC2, NFATC3, NFATC4) => TNF
* Calcium cation -> PTK2B
* PTK2B -> SRC
* SRC -> GRB2
* GRB2 -> SOS2/SOS1
* SOS2/SOS1 -> HRAS/KRAS/NRAS
* HRAS/KRAS/NRAS -> ARAF/BRAF/RAF1
* ARAF/BRAF/RAF1 -> MAP2K1/MAP2K2 (phosphorylation)
* MAP2K1/MAP2K2 -> MAPK3/MAPK1 (phosphorylation)
* MAPK3/MAPK1 -> CREB1 group (CREB1, CREB3L2, CREB3L1, CREB3, CREB3L4, CREB3L3, ATF2, ATF4, CREB5, ATF6B, 138376966 [ATF4]) (phosphorylation, indirect effect)
* PRKCA/PRKCB/PRKCG -> ARAF/BRAF/RAF1
* NFKBIA -+- NFKB1/RELA
* the complex of CREB1 group + ATF2 => CXCL8; PCNA
* TLR2 -> the complex of MYD88 + TIRAP
* the complex of MYD88 + TIRAP -> the complex of IRAK1 + IRAK4
* the complex of IRAK1 + IRAK4 -> TIRAP
* NFKB1/RELA => TNF; IL6
* IRAK4 -> TLR4; TRAF6
* TRAF6 -> TAB1
* TLR3 -> TICAM1
* TICAM1 -> TRAF3
* TRAF3 -> TBK1
* MAP3K7 -> CHUK/IKBKB/IKBKG; MAP2K1/MAP2K2; MAP2K3/MAP2K6; MAP2K4/MAP2K7 (phosphorylation)
* CHUK/IKBKB/IKBKG phosphorylates NFKBIA
* MAP2K3/MAP2K6 -> MAPK13 group (MAPK13, MAPK14, MAPK11, MAPK12) (phosphorylation)
* MAPK13 group -> MAPK8 group (MAPK8, MAPK9, MAPK10, JUN)
* MAP2K1/MAP2K2 -> MAPK13 group; MAPK8/MAPK9/MAPK10 (phosphorylation)
* MAPK8/MAPK9/MAPK10 -> SRC
* MAPK8/MAPK9/MAPK10 -> MAPK8 group (phosphorylation)
* 138387312 [IFNA]/138387315 [IFNA] -> IFNAR1
* IFNAR1 -> the complex of STAT1 + STAT2 (phosphorylation, indirect effect)
* the complex of STAT1 + STAT2 => MYD88
* RIGI -> MAVS
* MAVS -> TRAF3
* IFIH1 -> MAVS
* TBK1 -> IRF3/IRF7 (phosphorylation)
* IRF3/IRF7 => 138387312 [IFNA]/138387315 [IFNA]; IFNB1

Genes
* PIK3CA (138386476): phosphatidylinositol-4,5-bisphosphate 3-kinase catalytic subunit alpha/beta/delta [K00922; EC 2.7.1.153]
* PIK3CB (138386643): phosphatidylinositol-4,5-bisphosphate 3-kinase catalytic subunit alpha/beta/delta [K00922; EC 2.7.1.153]
* PIK3CD (138390436): phosphatidylinositol-4,5-bisphosphate 3-kinase catalytic subunit alpha/beta/delta [K00922; EC 2.7.1.153]
* APAF1 (138397488): apoptotic protease-activating factor [K02084]
* BAD (138385370): Bcl-2-antagonist of cell death [K02158]
* BAX (138374713): apoptosis regulator BAX [K02159]
* BCL2 (138383246): apoptosis regulator Bcl-2 [K02161]
* CASP3 (138399057): caspase 3 [K02187; EC 3.4.22.56]
* CDK2 (138396388): cyclin-dependent kinase 2 [K02206; EC 2.7.11.22]
* FADD (138385384): FAS-associated death domain protein [K02373]
* NFKB1 (138394013): nuclear factor NF-kappa-B p105 subunit [K02580]
* PIK3R2 (138388382): phosphoinositide-3-kinase regulatory subunit alpha/beta/delta [K02649]
* 138390622: phosphoinositide-3-kinase regulatory subunit alpha/beta/delta [K02649]
* PIK3R1 (138398271): phosphoinositide-3-kinase regulatory subunit alpha/beta/delta [K02649]
* PRKCA (138392202): classical protein kinase C alpha type [K02677; EC 2.7.11.13]
* HRAS (138384729): GTPase HRas [K02833]
* SOS2 (138394642): son of sevenless [K03099]
* SOS1 (138399764): son of sevenless [K03099]
* TNF (138395379): tumor necrosis factor superfamily, member 2 [K03156]
* TRAF3 (138396692): TNF receptor-associated factor 3 [K03174]
* TRAF6 (138384344): TNF receptor-associated factor 6 [K03175; EC 2.3.2.27]
* ATP6AP1 (138379088): V-type H+-transporting ATPase S1 subunit [K03662]
* GRB2 (138392224): growth factor receptor-bound protein 2 [K04364]
* BRAF (138377615): B-Raf proto-oncogene serine/threonine-protein kinase [K04365; EC 2.7.11.1]
* RAF1 (138392974): RAF proto-oncogene serine/threonine-protein kinase [K04366; EC 2.7.11.1]
* MAP2K1 (138392142): mitogen-activated protein kinase kinase 1 [K04368; EC 2.7.12.2]
* MAP2K2 (138390757): mitogen-activated protein kinase kinase 2 [K04369; EC 2.7.12.2]
* MAPK3 (138394041): mitogen-activated protein kinase 1/3 [K04371; EC 2.7.11.24]
* MAPK1 (138401920): mitogen-activated protein kinase 1/3 [K04371; EC 2.7.11.24]
* 138376966: cyclic AMP-dependent transcription factor ATF-4 [K04374]
* ATF4 (138396412): cyclic AMP-dependent transcription factor ATF-4 [K04374]
* ELK1 (138378109): ETS domain-containing protein Elk-1 [K04375]
* MYC (138381280): Myc proto-oncogene protein [K04377]
* FOS (138380739): proto-oncogene protein c-fos [K04379]
* TGFBR2 (138388072): TGF-beta receptor type-2 [K04388; EC 2.7.11.30]
* FASLG (138389766): tumor necrosis factor ligand superfamily member 6 [K04389]
* FAS (138376235): tumor necrosis factor receptor superfamily member 6 [K04390]
* CASP8 (138393775): caspase 8 [K04398; EC 3.4.22.61]
* CASP9 (138389168): caspase 9 [K04399; EC 3.4.22.62]
* CASP10 (138393868): caspase 10 [K04400; EC 3.4.22.63]
* TAB1 (138396559): TAK1-binding protein 1 [K04403]
* TAB2 (138396063): TAK1-binding protein 2 [K04404]
* MAP3K7 (138395898): mitogen-activated protein kinase kinase kinase 7 [K04427; EC 2.7.11.25]
* MAP2K4 (138392476): mitogen-activated protein kinase kinase 4 [K04430; EC 2.7.12.2]
* MAP2K7 (138390344): mitogen-activated protein kinase kinase 7 [K04431; EC 2.7.12.2]
* MAP2K3 (138391846): mitogen-activated protein kinase kinase 3 [K04432; EC 2.7.12.2]
* MAP2K6 (138392214): mitogen-activated protein kinase kinase 6 [K04433; EC 2.7.12.2]
* MAPK8 (138375976): mitogen-activated protein kinase 8/9/10 (c-Jun N-terminal kinase) [K04440; EC 2.7.11.24]
* MAPK9 (138383512): mitogen-activated protein kinase 8/9/10 (c-Jun N-terminal kinase) [K04440; EC 2.7.11.24]
* MAPK10 (138393970): mitogen-activated protein kinase 8/9/10 (c-Jun N-terminal kinase) [K04440; EC 2.7.11.24]
* MAPK13 (138395244): p38 MAP kinase [K04441; EC 2.7.11.24]
* MAPK14 (138395533): p38 MAP kinase [K04441; EC 2.7.11.24]
* MAPK11 (138396253): p38 MAP kinase [K04441; EC 2.7.11.24]
* MAPK12 (138397578): p38 MAP kinase [K04441; EC 2.7.11.24]
* NFATC1 (138383435): nuclear factor of activated T-cells, cytoplasmic 1 [K04446]
* JAK2 (138387249): Janus kinase 2 [K04447; EC 2.7.10.2]
* JUN (138389557): transcription factor AP-1 [K04448]
* ATF2 (138384994): cyclic AMP-dependent transcription factor ATF-2 [K04450]
* TP53 (138391902): tumor protein p53 [K04451]
* AKT2 (138374757): RAC serine/threonine-protein kinase [K04456; EC 2.7.11.1]
* AKT3 (138393399): RAC serine/threonine-protein kinase [K04456; EC 2.7.11.1]
* AKT1 (138396936): RAC serine/threonine-protein kinase [K04456; EC 2.7.11.1]
* CHUK (138376631): inhibitor of nuclear factor kappa-B kinase subunit alpha [K04467; EC 2.7.11.10]
* CREBBP (138394717): E1A/CREB-binding protein [K04498; EC 2.3.1.48]
* EP300 (138397459): E1A/CREB-binding protein [K04498; EC 2.3.1.48]
* SMAD4 (138383283): mothers against decapentaplegic homolog 4 [K04501]
* TGFBR1 (138388434): TGF-beta receptor type-1 [K04674; EC 2.7.11.30]
* STAT3 (138392149): signal transducer and activator of transcription 3 [K04692]
* BID (138396792): BH3 interacting domain death agonist [K04726]
* MYD88 (138386772): myeloid differentiation primary response protein MyD88 [K04729]
* IRAK1 (138377827): interleukin-1 receptor-associated kinase 1 [K04730; EC 2.7.11.1]
* IRAK4 (138396592): interleukin-1 receptor-associated kinase 4 [K04733; EC 2.7.11.1]
* NFKBIA (138378882): NF-kappa-B inhibitor alpha [K04734]
* RELA (138385332): transcription factor p65 [K04735]
* 138383871: caspase 12 [K04741; EC 3.4.22.-]
* PCNA (138400829): proliferating cell nuclear antigen [K04802]
* IFNAR1 (138386108): interferon receptor 1 [K05130]
* TLR3 (138398673): toll-like receptor 3 [K05401]
* TIRAP (138385063): toll-interleukin 1 receptor (TIR) domain-containing adaptor protein [K05403]
* IL6 (138376969): interleukin 6 [K05405]
* TBK1 (138396361): TANK-binding kinase 1 [K05410; EC 2.7.11.10]
* IRF3 (138374507): interferon regulatory factor 3 [K05411]
* 138387312: interferon alpha-10-like [K05414]
* 138387315: interferon alpha-10-like [K05414]
* IFNB1 (138387304): interferon beta [K05415]
* SRC (138401091): tyrosine-protein kinase Src [K05704; EC 2.7.10.2]
* TICAM1 (138401606): toll-like receptor adapter molecule 1 [K05842]
* CREB1 (138383111): cyclic AMP-responsive element-binding protein 1 [K05870]
* PTK2B (138393596): focal adhesion kinase 2 [K05871; EC 2.7.10.2]
* HSPG2 (138390499): basement membrane-specific heparan sulfate proteoglycan core protein [K06255]
* RB1 (138382728): retinoblastoma-associated protein [K06618]
* E2F3 (138399182): transcription factor E2F3 [K06620]
* CDKN1A (138395295): cyclin-dependent kinase inhibitor 1A [K06625]
* CCNE1 (138374388): G1/S-specific cyclin-E1 [K06626]
* CCNE2 (138381744): G1/S-specific cyclin-E1 [K06626]
* CCNA1 (138382751): cyclin-A [K06627]
* CCNA2 (138398928): cyclin-A [K06627]
* IKBKB (138393648): inhibitor of nuclear factor kappa-B kinase subunit beta [K07209; EC 2.7.11.10]
* IKBKG (138378585): inhibitor of nuclear factor kappa-B kinase subunit gamma [K07210]
* KRAS (138397627): GTPase KRas [K07827]
* NRAS (138390105): GTPase NRas [K07828]
* ARAF (138379095): A-Raf proto-oncogene serine/threonine-protein kinase [K08845; EC 2.7.11.1]
* CREB5 (138377257): cyclic AMP-responsive element-binding protein 5 [K09047]
* CREB3L2 (138376804): cyclic AMP-responsive element-binding protein 3 [K09048]
* CREB3L1 (138384372): cyclic AMP-responsive element-binding protein 3 [K09048]
* CREB3 (138388413): cyclic AMP-responsive element-binding protein 3 [K09048]
* CREB3L4 (138389956): cyclic AMP-responsive element-binding protein 3 [K09048]
* CREB3L3 (138390745): cyclic AMP-responsive element-binding protein 3 [K09048]
* ATF6B (138395188): cyclic AMP-dependent transcription factor ATF-6 beta [K09049]
* E2F2 (138389231): transcription factor E2F2 [K09389]
* IRF7 (138384732): interferon regulatory factor 7 [K09447]
* CXCL8 (138374696): interleukin 8 [K10030]
* DDB2 (138385266): DNA damage-binding protein 2 [K10140]
* TLR2 (138398593): toll-like receptor 2 [K10159]
* TLR4 (138387524): toll-like receptor 4 [K10160]
* DDB1 (138385298): DNA damage-binding protein 1 [K10610]
* JAK1 (138390678): Janus kinase 1 [K11217; EC 2.7.10.2]
* JAK3 (138399181): Janus kinase 3 [K11218; EC 2.7.10.2]
* TYK2 (138389693): non-receptor tyrosine-protein kinase TYK2 [K11219; EC 2.7.10.2]
* STAT1 (138396299): signal transducer and activator of transcription 1 [K11220]
* STAT2 (138396697): signal transducer and activator of transcription 2 [K11221]
* STAT4 (138383983): signal transducer and activator of transcription 4 [K11222]
* 138392140: signal transducer and activator of transcription 5A [K11223]
* 138392139: signal transducer and activator of transcription 5B [K11224]
* STAT6 (138397362): signal transducer and activator of transcription 6 [K11225]
* DDX3X (138378657): (RefSeq) ATP-dependent RNA helicase DDX3X isoform X1 [K11594; EC 5.6.2.7]
* EGR2 (138376117): early growth response protein 2 [K12496]
* RIGI (138388385): ATP-dependent RNA helicase DDX58 [K12646; EC 5.6.2.6]
* IFIH1 (138385790): interferon-induced helicase C domain-containing protein 1 [K12647; EC 5.6.2.6]
* MAVS (138400984): mitochondrial antiviral-signaling protein [K12648]
* TGFB1 (138374428): transforming growth factor beta-1 [K13375]
* TGFB2 (138375722): transforming growth factor beta-2 [K13376]
* TGFB3 (138380743): transforming growth factor beta-3 [K13377]
* VDAC3 (138393813): voltage-dependent anion channel protein 3 [K15041]
* YWHAZ (138381302): 14-3-3 protein beta/theta/zeta [K16197]
* YWHAQ (138399518): 14-3-3 protein beta/theta/zeta [K16197]
* YWHAB (138400544): 14-3-3 protein beta/theta/zeta [K16197]
* NFATC2 (138400739): nuclear factor of activated T-cells, cytoplasmic 2 [K17332]
* NFATC3 (138373748): nuclear factor of activated T-cells, cytoplasmic 3 [K17333]
* NFATC4 (138378455): nuclear factor of activated T-cells, cytoplasmic 4 [K17334]
* E2F1 (138400878): transcription factor E2F1 [K17454]
* PRKCB (138394202): classical protein kinase C beta type [K19662; EC 2.7.11.13]
* PRKCG (138374514): classical protein kinase C gamma type [K19663; EC 2.7.11.13]
* SMAD3 (138392131): mothers against decapentaplegic homolog 3 [K23605]

Name of this pathway: Hepatitis B - Eulemur rufifrons (Bennett's brown lemur)
KEGG pathway eruf05161
Class: Human Diseases > Infectious disease: viral
